One subsystem of AGORA2 Klebsiella pneumoniae CHS222, a genome-scale metabolic model of Klebsiella pneumoniae CHS222, version 2.01: 11 reactions and 11 genes.
Reactions are grouped by the subsystem they have in other AGORA2 strains.

- 5-amino-1-(5-phospho-D-ribosyl)imidazole-4-carboxylate + H+ → 5-amino-1-(5-phospho-D-ribosyl)imidazole + CO2 in the cytoplasm. 5aizc decarboxylase (EC 4.1.1.21), encoded by (Klebsiella_pneumoniae_CHS222__.RAST.CDS.3950 and Klebsiella_pneumoniae_CHS222__.RAST.CDS.3951) or Klebsiella_pneumoniae_CHS222__.RAST.CDS.3950 or Klebsiella_pneumoniae_CHS222__.RAST.CDS.3951. MetaNetX MNXR81638.
- Adenosine + H2O + H+ → Inosine + Ammonium in the cytoplasm. Adenosine Deaminase (EC 3.5.4.4), encoded by Klebsiella_pneumoniae_CHS222__.RAST.CDS.214. Rhea 24411; KEGG R01560; MetaNetX MNXR95432.
- Inosine + phosphate ⇌ Hypoxanthine + alpha-D-Ribose 1-phosphate in the cytoplasm. Purine-Nucleoside Phosphorylase (Inosine) (EC 2.4.2.1, 2.4.2.15), encoded by Klebsiella_pneumoniae_CHS222__.RAST.CDS.3425. Rhea 27649; KEGG R01863; MetaNetX MNXR103347.
- Deoxyinosine + phosphate ⇌ 2-Deoxy-D-ribose 1-phosphate + Hypoxanthine in the cytoplasm. Purine-Nucleoside Phosphorylase (Deoxyinosine) (EC 2.4.2.1, 2.4.2.4), encoded by Klebsiella_pneumoniae_CHS222__.RAST.CDS.3425. Rhea 27753; KEGG R02748; MetaNetX MNXR103348.
- 2-deoxyadenosine + phosphate ⇌ 2-Deoxy-D-ribose 1-phosphate + Adenine in the cytoplasm. Purine-Nucleoside Phosphorylase (Deoxyadenosine) (EC 2.4.2.1), encoded by Klebsiella_pneumoniae_CHS222__.RAST.CDS.3425. Rhea 27745; KEGG R02557; MetaNetX MNXR103344.
- Deoxyguanosine + phosphate ⇌ 2-Deoxy-D-ribose 1-phosphate + Guanine in the cytoplasm. Purine-Nucleoside Phosphorylase (Deoxyguanosine) (EC 2.4.2.1, 2.4.2.4), encoded by Klebsiella_pneumoniae_CHS222__.RAST.CDS.3425. Rhea 27741; KEGG R01969; MetaNetX MNXR103346.
- Guanine + H2O + H+ → Ammonium + Xanthine in the cytoplasm. Guanine Deaminase (EC 3.5.4.3), encoded by Klebsiella_pneumoniae_CHS222__.RAST.CDS.32. Rhea 14668; KEGG R01676; MetaNetX MNXR100464.
- Diphosphate + Xanthosine 5-phosphate ⇌ 5-Phospho-alpha-D-ribose 1-diphosphate + Xanthine in the cytoplasm. Xanthine phosphoribosyltransferase, reversible (EC 2.4.2.22, 2.4.2.8), encoded by Klebsiella_pneumoniae_CHS222__.RAST.CDS.3588 or Klebsiella_pneumoniae_CHS222__.RAST.CDS.3702. MetaNetX MNXR70076.
- Guanosine + phosphate ⇌ Guanine + alpha-D-Ribose 1-phosphate in the cytoplasm. Purine-Nucleoside Phosphorylase (Guanosine) (EC 2.4.2.1, 2.4.2.15), encoded by Klebsiella_pneumoniae_CHS222__.RAST.CDS.3425. Rhea 13236; KEGG R02147; MetaNetX MNXR103345.
- Adenosine + H2O → Adenine + D-ribose in the cytoplasm. adenosine hydrolase (EC 3.2.2.8), encoded by Klebsiella_pneumoniae_CHS222__.RAST.CDS.3467 or Klebsiella_pneumoniae_CHS222__.RAST.CDS.159. MetaNetX MNXR68287.
- H2O + IMP → Inosine + phosphate in the cytoplasm. 5-Nucleotidase (IMP) (EC 3.1.3.5, 3.1.3.99), encoded by Klebsiella_pneumoniae_CHS222__.RAST.CDS.2822 or Klebsiella_pneumoniae_CHS222__.RAST.CDS.3934. Rhea 27721; KEGG R01126; MetaNetX MNXR102030.

Subsystem: Purine catabolism